Organism: Escherichia coli APEC O1. Proteins placed by automatic annotation (unreviewed entries).

Sub-pathway: phenylpyruvate from prephenate
Step 1 of 1: prephenate dehydratase (EC 4.2.1.51); chorismate mutase (EC 5.4.99.5). Genes: APECO1_3934 (A0A0H2Z2G6)
  prephenate + H(+) = 3-phenylpyruvate + CO2 + H2O [RHEA:21648]
  chorismate = prephenate [RHEA:13897]

Pathway: L-phenylalanine biosynthesis (amino-acid biosynthesis) in Escherichia coli APEC O1.
